Murein Recycling in Borreliella spielmanii A14S
Subsystem of EMBL GEMs Borreliella spielmanii A14S, a genome-scale metabolic model of Borreliella spielmanii A14S. It holds 27 reactions and 14 genes.
The model file names no subsystems; reactions are grouped by the subsystem or pathway that their identifiers have in BiGG, VMH, KEGG or MetaCyc, so a group may be only a fragment of its pathway.

- ATP [cytosol] + H2O [cytosol] + L-alanine-D-glutamate-meso-2,6-diaminoheptanedioate-D-alanine [periplasm] → L-alanine-D-glutamate-meso-2,6-diaminoheptanedioate-D-alanine [cytosol] + ADP [cytosol] + H+ [cytosol] + Phosphate [cytosol]. Tetrapeptide (LalaDgluMdapDala) transport via ABC system (periplasm), encoded by (WP_006433470.1 and WP_006433500.1 and WP_006433581.1 and WP_006433588.1 and WP_006433634.1) or (WP_006433470.1 and WP_006433500.1 and WP_006433581.1 and WP_006433619.1 and WP_006433634.1) or (WP_006433470.1 and WP_006433500.1 and WP_006433581.1 and WP_006433634.1 and WP_012664836.1).
- L-alanine-D-glutamate-meso-2,6-diaminoheptanedioate-D-alanine + H2O → L-alanine-D-glutamate-meso-2,6-diaminoheptanedioate + D-Alanine in the cytosol. Tetrapeptide L,D-carboxypeptidase, no gene assigned.
- L-alanine-D-glutamate-meso-2,6-diaminoheptanedioate + H2O → Meso-2,6-Diaminoheptanedioate + L-alanine-D-glutamate in the cytosol. L-alanyl-gamma-D-glutamyl-meso-diaminopimelate hydrolase, no gene assigned.
- L-alanine-D-glutamate ⇌ L-alanine-L-glutamate in the cytosol. L-alanyl-gamma-glutamate epimerase (EC 5.1.1.20), no gene assigned.
- L-alanine-L-glutamate + H2O → L-Alanine + L-Glutamate in the cytosol. L-alanyl-gamma-L-glutamate peptidase (EC 3.4.13.18), encoded by WP_006433938.1.
- L-alanine-D-glutamate-meso-2,6-diaminoheptanedioate + ATP + UDP-N-acetylmuramate → ADP + H+ + Phosphate + UDP-N-acetylmuramoyl-L-alanyl-D-gamma-glutamyl-meso-2,6-diaminopimelate in the cytosol. UDP-N-acetylmuramate:L-alanyl-gamma-D-glutamyl-meso-diaminopimelate ligase, no gene assigned.
- H2O + Three disacharide linked murein units (tetrapeptide crosslinked tetrapeptide (A2pm->D-ala) & tetrapeptide corsslinked tetrapeptide (A2pm->D-ala)) (middle of chain) → Three disacharide linked murein units (tetrapeptide crosslinked tetrapeptide (A2pm->D-ala), one uncrosslinked tetrapaptide) (middle of chain) in the periplasm. Murein D,D-endopeptidase (murein4px4px4p) (periplasm), no gene assigned.
- Three disacharide linked murein units (tetrapeptide crosslinked tetrapeptide (A2pm->D-ala), one uncrosslinked tetrapaptide) (middle of chain) → N-Acetyl-D-glucosamine(anhydrous)N-Acetylmuramyl-tetrapeptide + Two disacharide linked murein units, tetrapeptide corsslinked tetrapeptide (A2pm->D-ala) (middle of chain) in the periplasm. Murein lytic transglycosylase (murein4px4p4p) (periplasm), encoded by WP_006433567.1.
- N-Acetyl-D-glucosamine(anhydrous)N-Acetylmuramyl-tetrapeptide [periplasm] + H+ [periplasm] → N-Acetyl-D-glucosamine(anhydrous)N-Acetylmuramyl-tetrapeptide [cytosol] + H+ [cytosol]. GlcNAc-anhMurNAc tetrapeptide transport in via proton symport (periplasm), no gene assigned.
- N-Acetyl-D-glucosamine(anhydrous)N-Acetylmuramyl-tetrapeptide + H2O → L-alanine-D-glutamate-meso-2,6-diaminoheptanedioate-D-alanine + N-Acetyl-D-glucosamine(anhydrous)N-Acetylmuramic acid in the cytosol. N-Acetyl-D-glucosamine(anhydrous)N-Acetylmuramyl-tetrapeptide amidase, encoded by WP_006433768.1.
- N-Acetyl-D-glucosamine(anhydrous)N-Acetylmuramic acid + H2O → N-Acetyl-D-glucosamine + 1,6-anhydrous-N-Acetylmuramate in the cytosol. N-Acetyl-D-glucosamine(anhydrous)N-Acetylmuramyl beta -1,4-N-acetylglucosaminidase, encoded by WP_006433778.1.
- N-Acetyl-D-glucosamine + ATP → N-Acetyl-D-glucosamine 6-phosphate + ADP + H+ in the cytosol. N-acetylglucosamine kinase (EC 2.7.1.59), no gene assigned.
- 1,6-anhydrous-N-Acetylmuramate + ATP + H2O → N-acetylmuramate 6-phosphate + ADP + H+ in the cytosol. 1,6-anhydrous-N-Acetylmuramate kinase, no gene assigned.
- N-Acetyl-D-glucosamine(anhydrous)N-Acetylmuramyl-tetrapeptide + H2O → N-Acetyl-D-glucosamine + 1,6-anhydrous-N-Acetylmuramyl-tetrapeptide in the cytosol. N-Acetyl-D-glucosamine(anhydrous)N-Acetylmuramyl-tetrapeptide beta -1,4-N-acetylglucosaminidase, encoded by WP_006433778.1.
- 1,6-anhydrous-N-Acetylmuramyl-tetrapeptide + H2O → L-alanine-D-glutamate-meso-2,6-diaminoheptanedioate-D-alanine + 1,6-anhydrous-N-Acetylmuramate in the cytosol. Anhydrous-N-Acetylmuramyl-tetrapeptide amidase, encoded by WP_006433768.1.
- H2O + Two disacharide linked murein units, tetrapeptide corsslinked tetrapeptide (A2pm->D-ala) (middle of chain) → Two linked disacharide tetrapeptide murein units (uncrosslinked, middle of chain) in the periplasm. Murein D,D-endopeptidase (murein4px4p) (periplasm), no gene assigned.
- Two linked disacharide tetrapeptide murein units (uncrosslinked, middle of chain) → 2 N-Acetyl-D-glucosamine(anhydrous)N-Acetylmuramyl-tetrapeptide in the periplasm. Murein lytic transglycosylase (murein4p4p) (periplasm), encoded by WP_006433567.1.
- H2O + Two disacharide linked murein units, tripeptide crosslinked tripeptide (A2pm->A2pm) (middle of chain) → Two linked disacharide tripeptide murein units (uncrosslinked, middle of chain) in the periplasm. Murein L,D-endopeptidase (murein3px3p) (periplasm), encoded by WP_006433522.1 or WP_006433764.1 or WP_006433989.1.
- Two linked disacharide tripeptide murein units (uncrosslinked, middle of chain) → 2 N-Acetyl-D-glucosamine(anhydrous)N-Acetylmuramyl-tripeptide in the periplasm. Murein lytic transglycosylase (murein3p3p) (periplasm), encoded by WP_006433567.1.
- N-Acetyl-D-glucosamine(anhydrous)N-Acetylmuramyl-tripeptide + H2O → L-alanine-D-glutamate-meso-2,6-diaminoheptanedioate + N-Acetyl-D-glucosamine(anhydrous)N-Acetylmuramic acid in the periplasm. N-Acetyl-D-glucosamine(anhydrous)N-Acetylmuramyl-tripeptide amidase (periplasm), encoded by WP_006433768.1.
- ATP [cytosol] + H2O [cytosol] + L-alanine-D-glutamate-meso-2,6-diaminoheptanedioate [periplasm] → L-alanine-D-glutamate-meso-2,6-diaminoheptanedioate [cytosol] + ADP [cytosol] + H+ [cytosol] + Phosphate [cytosol]. Tripeptide (LalaDgluMdap) transport via ABC system (periplasm), encoded by (WP_006433470.1 and WP_006433500.1 and WP_006433581.1 and WP_006433588.1 and WP_006433634.1) or (WP_006433470.1 and WP_006433500.1 and WP_006433581.1 and WP_006433619.1 and WP_006433634.1).
- N-Acetyl-D-glucosamine(anhydrous)N-Acetylmuramyl-tripeptide [periplasm] + H+ [periplasm] → N-Acetyl-D-glucosamine(anhydrous)N-Acetylmuramyl-tripeptide [cytosol] + H+ [cytosol]. GlcNAc-anhMurNAc tripeptide transport in via proton symport (periplasm), no gene assigned.
- N-Acetyl-D-glucosamine(anhydrous)N-Acetylmuramyl-tripeptide + H2O → L-alanine-D-glutamate-meso-2,6-diaminoheptanedioate + N-Acetyl-D-glucosamine(anhydrous)N-Acetylmuramic acid in the cytosol. N-Acetyl-D-glucosamine(anhydrous)N-Acetylmuramyl-tripeptide amidase, encoded by WP_006433768.1.
- N-Acetyl-D-glucosamine(anhydrous)N-Acetylmuramyl-tripeptide + H2O → N-Acetyl-D-glucosamine + 1,6-anhydrous-N-Acetylmuramyl-tripeptide in the cytosol. N-Acetyl-D-glucosamine(anhydrous)N-Acetylmuramyl-tripeptide beta -1,4-N-acetylglucosaminidase, encoded by WP_006433778.1.
- 1,6-anhydrous-N-Acetylmuramyl-tripeptide + H2O → L-alanine-D-glutamate-meso-2,6-diaminoheptanedioate + 1,6-anhydrous-N-Acetylmuramate in the cytosol. Anhydrous-N-Acetylmuramyl-tripeptide amidase, encoded by WP_006433768.1.
- H2O + Two disacharide linked murein units, pentapeptide corsslinked tripeptide (A2pm->A2pm) (middle of chain) → Two linked disacharide pentapeptide and tripeptide murein units (uncrosslinked, middle of chain) in the periplasm. Murein L,D-endopeptidase (murein5px3p) (periplasm), encoded by WP_006433522.1 or WP_006433764.1 or WP_006433989.1.
- Two linked disacharide tetrapeptide and tripeptide murein units (uncrosslinked, middle of chain) → N-Acetyl-D-glucosamine(anhydrous)N-Acetylmuramyl-tripeptide + N-Acetyl-D-glucosamine(anhydrous)N-Acetylmuramyl-tetrapeptide in the periplasm. Murein lytic transglycosylase (murein4p3p) (periplasm), encoded by WP_006433567.1.

Genes: WP_006433470.1, WP_006433500.1, WP_006433581.1, WP_006433588.1, WP_006433634.1, WP_006433619.1, WP_012664836.1, WP_006433768.1, WP_006433778.1, WP_006433938.1, WP_006433522.1, WP_006433764.1, WP_006433989.1, WP_006433567.1